Path2Models BMID000000141074: Biotin metabolism
Organism: Ornithorhynchus anatinus
5 reactions and 3 genes.
The model assigns no subsystems; reactions are grouped by the KEGG pathway of their KEGG reaction, so a group may be only a fragment of its pathway. Arrows are two-way because the pipeline did not curate directions.

1. Biotinyl-5'-AMP:apo-[carboxylase] ligase (AMP-forming), EC 6.3.4.10, 6.3.4.11, 6.3.4.15, 6.3.4.9
   H(+) + AMP + Holo-[carboxylase] <-> biotinyl-5'-AMP + Apo-[carboxylase]  (intracellular)
   Genes: PIF1 or PIF1

2. biotin:CoA ligase (AMP-forming), EC 6.2.1.11, 6.3.4.10, 6.3.4.11, 6.3.4.15, 6.3.4.9
   H(+) + ATP + biotin <-> diphosphate(3-) + biotinyl-5'-AMP  (intracellular)
   Genes: PIF1 or PIF1

3. glutaryl-[acp]-methyl-ester:malonyl-[acyl-carrier protein] C-acyltransferase (decarboxylating), EC 2.3.1.179, 2.3.1.41
   CO(2) + holo-[acyl-carrier protein] + 3-Ketopimeloyl-[acp] methyl ester <-> carboxyacetyl-[acyl-carrier protein] + Glutaryl-[acp] methyl ester  (intracellular)
   Genes: OXSM

4. malonyl-[acyl-carrier protein]-methyl-ester:malonyl-[acyl-carrier protein] C-acyltransferase, EC 2.3.1.179, 2.3.1.41
   CO(2) + holo-[acyl-carrier protein] + 3-Ketoglutaryl-[acp] methyl ester <-> carboxyacetyl-[acyl-carrier protein] + Malonyl-[acp] methyl ester  (intracellular)
   Genes: OXSM

5. N6-D-Biotinyl-L-lysine amidohydrolase, EC 3.5.1.12
   H2O + Biocytin <-> biotin + L-lysinium(1+)  (intracellular)
   Genes: BTD